# Photosynthesis > photophosphorylation > photosystem II > PS-II complex > component PsbX

Organism: Petunia axillaris
Source: MapMan bin assignment (PLAZA 5.0)

Genes assigned to this bin (3):
- Peaxi162Scf00101g00142
- Peaxi162Scf00724g00052
- Peaxi162Scf00928g00002

Identifier: 1.1.1.2.12
Parent bin: Photosynthesis > photophosphorylation > photosystem II > PS-II complex
